Gluconeogenesis in Fusarium circinatum

Class: Carbohydrate biosynthesis. Proteins placed by automatic annotation (unreviewed entries).

Member: triose-phosphate isomerase (EC 5.3.1.1). Genes: FCIRC_9417 (A0A8H5TI99)
  D-glyceraldehyde 3-phosphate = dihydroxyacetone phosphate [RHEA:18585]
Member: phosphoenolpyruvate carboxykinase (ATP) (EC 4.1.1.49). Genes: FCIRC_4894 (A0A8H5X501)
  oxaloacetate + ATP = phosphoenolpyruvate + ADP + CO2 [RHEA:18617]
Member: pyruvate carboxylase (EC 6.4.1.1). Genes: FCIRC_3482 (A0A8H5UAY2)
  hydrogencarbonate + pyruvate + ATP = oxaloacetate + ADP + phosphate + H(+) [RHEA:20844]
